Solute transport > carrier-mediated transport > BART superfamily
Davidia involucrata, MapMan bin assignment (PLAZA 5.0)

Identifier: 24.2.5
Parent bin: Solute transport > carrier-mediated transport
Child terms with annotated genes: Solute transport > carrier-mediated transport > BART superfamily > BASS family (8); Solute transport > carrier-mediated transport > BART superfamily > AEC family (33)

Solute transport > carrier-mediated transport > BART superfamily > BASS family (8):
Dinv10444 Dinv11848 Dinv19403 Dinv26700 Dinv28808 Dinv36591 Dinv37739 Dinv41560

Solute transport > carrier-mediated transport > BART superfamily > AEC family (33):
Dinv28294 Dinv23334 Dinv40202 Dinv29115 Dinv07647 Dinv22668 Dinv25480 Dinv14865 Dinv28310 Dinv07648 Dinv25807 Dinv05175 Dinv27635 Dinv05147 Dinv33984 Dinv05890 Dinv00144 Dinv33719 Dinv02955 Dinv44211 Dinv21471 Dinv16114 Dinv25372 Dinv40225 Dinv16932
Dinv13209 Dinv05638 Dinv06516 Dinv41202 Dinv16200 Dinv41125 Dinv22705 Dinv40223
